RNA biosynthesis > RNA polymerase II-dependent transcription > transcription initiation > TFIIh basal transcription factor complex > CAK kinase module
Arabidopsis thaliana, MapMan bin assignment (MapMan store resource 532)

Identifier: 15.3.3.5.2
Parent bin: RNA biosynthesis > RNA polymerase II-dependent transcription > transcription initiation > TFIIh basal transcription factor complex
Child terms with annotated genes: RNA biosynthesis > RNA polymerase II-dependent transcription > transcription initiation > TFIIh basal transcription factor complex > CAK kinase module > scaffolding component TFB3 (1); RNA biosynthesis > RNA polymerase II-dependent transcription > transcription initiation > TFIIh basal transcription factor complex > CAK kinase module > catalytic kinase component CDKD (3); RNA biosynthesis > RNA polymerase II-dependent transcription > transcription initiation > TFIIh basal transcription factor complex > CAK kinase module > regulatory component CYCH (1)

RNA biosynthesis > RNA polymerase II-dependent transcription > transcription initiation > TFIIh basal transcription factor complex > CAK kinase module > scaffolding component TFB3 (1):
AT4G30820

RNA biosynthesis > RNA polymerase II-dependent transcription > transcription initiation > TFIIh basal transcription factor complex > CAK kinase module > catalytic kinase component CDKD (3):
CDKD1;1, CAK4, CDKD1;3

RNA biosynthesis > RNA polymerase II-dependent transcription > transcription initiation > TFIIh basal transcription factor complex > CAK kinase module > regulatory component CYCH (1):
- CYCH;1 (cyclin H;1)
